phytol salvage pathway

Organism: Prunus avium
Source: SweetcherryCyc enzyme list, placed on PMN pathways by enzyme name (computationally predicted pathway/genome database)

Identifier: PWY-5107
Synonyms: phytyl-PP biosynthesis (from phytol); phytyl-diphosphate biosynthesis (from phytol)
Pathway class: Diterpenoid Biosynthesis
Linked pathways: phytyl diphosphate -> vitamin E biosynthesis (tocopherols) -> phylloquinol biosynthesis; phytol -> chlorophyll a degradation I
Evidence in the reference record: experimental
References: PMID 16306049, 16361393

Summary (from the reference record of this pathway):
General Information: During senescence chlorophyll is degraded by chlorophyllase. This results in the release of large amounts of chlorophyllide and phytol. Although the degradation pathway of chlorophyllide (see chlorophyll a degradation I) has been the subject of a number of studies, the fate of phytol is not so clear. It has been shown that chlorophyll degradation is linked to vitamin E biosynthesis (tocopherols) during senescence, prompting the hypothesis that phytol released from chlorophyll might be channeled into tocopherol synthesis via a salvage pathway. This view was further supported by the phenotype of the Arabidopsis phytol kinase mutant vte5-1. Blocking the first step of phytol salvage, the mutant seed tocopherol levels were reduced to 20% of the wild type[PMID 16361393]. Feeding experiments of Arabidopsis seedlings with radioactive phytol have indeed shown that, besides chlorophyll, free phytol is incorporated into tocopherol and a variety of undefined lipid esters [PMID 16306049]. Moreover, although it is unlikely that large amounts of phytol released from chlorophyll degradation be incorporated into phylloquinone, this compound was nevertheless identified as a product of phytol recycling along with the other lipid esters [PMID 16306049]. Enzymatic steps: Although both enzyme activities required for this pathway (phytol kinase and phytyl-P kinase activities) have been detected in plants, only the enzymes catalyzing the phytol kinase reaction has been isolated: a mutant involved in tocopherol biosynthesis in Arabidopsis (vte5-1) has been shown to be affected in phytyl-P formation. The gene affected by the mutation was subsequently shown to encode a protein with phytol kinase activity when heterologously expressed in E. coli[PMID 16361393].

Steps:
1. phytol + CTP => H+ + phytyl monophosphate + CDP (EC 2.7.1.182; RXN-7683)
   enzyme: phytol kinase, encoded by PAV_SC0000702.1_G380.1.MK
2. phytyl monophosphate + a nucleoside triphosphate => phytyl diphosphate + a nucleoside diphosphate (EC 2.7.4; RXN-7763)
   no enzyme is linked to this step in the database

Genes (1): VTE5
